L-cysteine biosynthesis in Thermoanaerobacter wiegelii Rt8.B1

Class: Amino-acid biosynthesis. Proteins placed by automatic annotation (unreviewed entries).

Sub-pathway: L-cysteine from L-serine
Step 1 of 2: serine O-acetyltransferase (EC 2.3.1.30). Genes: Thewi_2277 (G2MWZ9)
  L-serine + acetyl-CoA = O-acetyl-L-serine + CoA [RHEA:24560]
Step 2 of 2: cysteine synthase (EC 2.5.1.47). Genes: Thewi_1150 (G2MSY7), Thewi_1817 (G2MWU5)
  O-acetyl-L-serine + hydrogen sulfide = L-cysteine + acetate [RHEA:14829]
